Ubiquinone biosynthesis in Xenorhabdus kozodoii

Class: Cofactor biosynthesis. Proteins placed by automatic annotation (unreviewed entries).

Member: chorismate lyase (EC 4.1.3.40). Genes: ubiC (Xkoz_02052, A0A2D0LBV8)
  chorismate = 4-hydroxybenzoate + pyruvate [RHEA:16505]
Member: 4-hydroxybenzoate polyprenyltransferase (EC 2.5.1.39). Genes: ubiA (Xkoz_02051, A0A2D0LCM4)
  all-trans-octaprenyl diphosphate + 4-hydroxybenzoate = 4-hydroxy-3-(all-trans-octaprenyl)benzoate + diphosphate [RHEA:27782]
Member: 2-methoxy-6-polyprenyl-1,4-benzoquinol methylase (EC 2.1.1.201); demethylmenaquinone methyltransferase (EC 2.1.1.163). Genes: ubiE (Xkoz_02007, A0A2D0LCE6)
  a 2-methoxy-6-(all-trans-polyprenyl)benzene-1,4-diol + S-adenosyl-L-methionine = a 5-methoxy-2-methyl-3-(all-trans-polyprenyl)benzene-1,4-diol + S-adenosyl-L-homocysteine + H(+) [RHEA:28286]
  a 2-demethylmenaquinol + S-adenosyl-L-methionine = a menaquinol + S-adenosyl-L-homocysteine + H(+) [RHEA:42640]
Member: 4-hydroxy-3-polyprenylbenzoate decarboxylase (EC 4.1.1.98). Genes: ubiD (Xkoz_01999, A0A2D0LCI8)
  a 4-hydroxy-3-(all-trans-polyprenyl)benzoate + H(+) = a 2-(all-trans-polyprenyl)phenol + CO2 [RHEA:41680]
Member: 3-demethylubiquinol 3-O-methyltransferase (EC 2.1.1.64); 2-polyprenyl-6-hydroxyphenol methylase (EC 2.1.1.222). Genes: ubiG (Xkoz_00103, A0A2D0LHF7)
  a 3-demethylubiquinol + S-adenosyl-L-methionine = a ubiquinol + S-adenosyl-L-homocysteine + H(+) [RHEA:44380]
  a 3-(all-trans-polyprenyl)benzene-1,2-diol + S-adenosyl-L-methionine = a 2-methoxy-6-(all-trans-polyprenyl)phenol + S-adenosyl-L-homocysteine + H(+) [RHEA:31411]
Other members. Genes: Xkoz_01462 (A0A2D0L4W3), ubiK (Xkoz_02492, A0A2D0L8T0), ubiB (Xkoz_02005, A0A2D0LCD4), ubiJ (Xkoz_02006, A0A2D0LCH4), Xkoz_00902 (A0A2D0LFB6), Xkoz_00901 (A0A2D0LFB8)
